# WALNUT_00014758 targets (part 1 of 2)

Organism: Juglans regia
Source: PlantRegMap
Method: promoter scan with the factor's binding motif, no further support

Genes with the motif in their promoter (2883):
WALNUT_00000002 WALNUT_00000024 WALNUT_00000027 WALNUT_00000028 WALNUT_00000033 WALNUT_00000056 WALNUT_00000067 WALNUT_00000069 WALNUT_00000071 WALNUT_00000072 WALNUT_00000075 WALNUT_00000080 WALNUT_00000088 WALNUT_00000092 WALNUT_00000100 WALNUT_00000113 WALNUT_00000114 WALNUT_00000123 WALNUT_00000125 WALNUT_00000131 WALNUT_00000132 WALNUT_00000136 WALNUT_00000138 WALNUT_00000150 WALNUT_00000163
WALNUT_00000174 WALNUT_00000175 WALNUT_00000183 WALNUT_00000194 WALNUT_00000231 WALNUT_00000244 WALNUT_00000255 WALNUT_00000258 WALNUT_00000269 WALNUT_00000275 WALNUT_00000278 WALNUT_00000291 WALNUT_00000292 WALNUT_00000297 WALNUT_00000305 WALNUT_00000311 WALNUT_00000319 WALNUT_00000320 WALNUT_00000330 WALNUT_00000333 WALNUT_00000341 WALNUT_00000349 WALNUT_00000365 WALNUT_00000371 WALNUT_00000385
WALNUT_00000435 WALNUT_00000441 WALNUT_00000453 WALNUT_00000483 WALNUT_00000492 WALNUT_00000502 WALNUT_00000515 WALNUT_00000543 WALNUT_00000545 WALNUT_00000551 WALNUT_00000579 WALNUT_00000623 WALNUT_00000639 WALNUT_00000659 WALNUT_00000666 WALNUT_00000683 WALNUT_00000688 WALNUT_00000706 WALNUT_00000709 WALNUT_00000714 WALNUT_00000718 WALNUT_00000740 WALNUT_00000741 WALNUT_00000755 WALNUT_00000756
WALNUT_00000767 WALNUT_00000769 WALNUT_00000780 WALNUT_00000781 WALNUT_00000782 WALNUT_00000784 WALNUT_00000785 WALNUT_00000802 WALNUT_00000806 WALNUT_00000819 WALNUT_00000823 WALNUT_00000844 WALNUT_00000845 WALNUT_00000874 WALNUT_00000879 WALNUT_00000894 WALNUT_00000902 WALNUT_00000913 WALNUT_00000914 WALNUT_00000916 WALNUT_00000934 WALNUT_00000975 WALNUT_00000984 WALNUT_00000991 WALNUT_00001001
WALNUT_00001014 WALNUT_00001030 WALNUT_00001032 WALNUT_00001042 WALNUT_00001046 WALNUT_00001060 WALNUT_00001072 WALNUT_00001087 WALNUT_00001120 WALNUT_00001134 WALNUT_00001141 WALNUT_00001148 WALNUT_00001162 WALNUT_00001177 WALNUT_00001186 WALNUT_00001189 WALNUT_00001191 WALNUT_00001219 WALNUT_00001221 WALNUT_00001224 WALNUT_00001240 WALNUT_00001259 WALNUT_00001260 WALNUT_00001274 WALNUT_00001284
WALNUT_00001301 WALNUT_00001333 WALNUT_00001343 WALNUT_00001345 WALNUT_00001359 WALNUT_00001364 WALNUT_00001365 WALNUT_00001384 WALNUT_00001385 WALNUT_00001418 WALNUT_00001431 WALNUT_00001445 WALNUT_00001451 WALNUT_00001454 WALNUT_00001460 WALNUT_00001471 WALNUT_00001478 WALNUT_00001483 WALNUT_00001487 WALNUT_00001488 WALNUT_00001509 WALNUT_00001516 WALNUT_00001523 WALNUT_00001524 WALNUT_00001531
WALNUT_00001534 WALNUT_00001566 WALNUT_00001589 WALNUT_00001601 WALNUT_00001605 WALNUT_00001620 WALNUT_00001624 WALNUT_00001638 WALNUT_00001642 WALNUT_00001691 WALNUT_00001696 WALNUT_00001701 WALNUT_00001719 WALNUT_00001720 WALNUT_00001742 WALNUT_00001745 WALNUT_00001749 WALNUT_00001773 WALNUT_00001820 WALNUT_00001844 WALNUT_00001856 WALNUT_00001937 WALNUT_00001939 WALNUT_00001940 WALNUT_00001943
WALNUT_00001944 WALNUT_00001946 WALNUT_00001977 WALNUT_00001987 WALNUT_00001998 WALNUT_00002015 WALNUT_00002022 WALNUT_00002024 WALNUT_00002028 WALNUT_00002034 WALNUT_00002038 WALNUT_00002040 WALNUT_00002061 WALNUT_00002086 WALNUT_00002126 WALNUT_00002134 WALNUT_00002144 WALNUT_00002157 WALNUT_00002159 WALNUT_00002163 WALNUT_00002168 WALNUT_00002171 WALNUT_00002173 WALNUT_00002190 WALNUT_00002232
WALNUT_00002248 WALNUT_00002250 WALNUT_00002262 WALNUT_00002280 WALNUT_00002288 WALNUT_00002314 WALNUT_00002319 WALNUT_00002330 WALNUT_00002362 WALNUT_00002374 WALNUT_00002384 WALNUT_00002391 WALNUT_00002413 WALNUT_00002423 WALNUT_00002442 WALNUT_00002566 WALNUT_00002579 WALNUT_00002639 WALNUT_00002685 WALNUT_00002694 WALNUT_00002711 WALNUT_00002718 WALNUT_00002728 WALNUT_00002762 WALNUT_00002773
WALNUT_00002775 WALNUT_00002793 WALNUT_00002829 WALNUT_00002831 WALNUT_00002838 WALNUT_00002841 WALNUT_00002842 WALNUT_00002854 WALNUT_00002882 WALNUT_00002884 WALNUT_00002891 WALNUT_00002892 WALNUT_00002897 WALNUT_00002899 WALNUT_00002915 WALNUT_00002926 WALNUT_00002938 WALNUT_00002955 WALNUT_00002974 WALNUT_00002977 WALNUT_00002985 WALNUT_00002997 WALNUT_00003002 WALNUT_00003005 WALNUT_00003019
WALNUT_00003022 WALNUT_00003041 WALNUT_00003060 WALNUT_00003068 WALNUT_00003098 WALNUT_00003105 WALNUT_00003108 WALNUT_00003109 WALNUT_00003110 WALNUT_00003114 WALNUT_00003123 WALNUT_00003125 WALNUT_00003127 WALNUT_00003133 WALNUT_00003171 WALNUT_00003185 WALNUT_00003197 WALNUT_00003201 WALNUT_00003224 WALNUT_00003226 WALNUT_00003227 WALNUT_00003236 WALNUT_00003244 WALNUT_00003259 WALNUT_00003260
WALNUT_00003261 WALNUT_00003264 WALNUT_00003272 WALNUT_00003284 WALNUT_00003290 WALNUT_00003295 WALNUT_00003307 WALNUT_00003316 WALNUT_00003321 WALNUT_00003325 WALNUT_00003333 WALNUT_00003348 WALNUT_00003356 WALNUT_00003367 WALNUT_00003371 WALNUT_00003394 WALNUT_00003395 WALNUT_00003428 WALNUT_00003439 WALNUT_00003456 WALNUT_00003468 WALNUT_00003470 WALNUT_00003496 WALNUT_00003511 WALNUT_00003515
WALNUT_00003523 WALNUT_00003530 WALNUT_00003548 WALNUT_00003565 WALNUT_00003570 WALNUT_00003583 WALNUT_00003599 WALNUT_00003610 WALNUT_00003623 WALNUT_00003628 WALNUT_00003648 WALNUT_00003649 WALNUT_00003687 WALNUT_00003690 WALNUT_00003721 WALNUT_00003737 WALNUT_00003740 WALNUT_00003742 WALNUT_00003754 WALNUT_00003757 WALNUT_00003765 WALNUT_00003766 WALNUT_00003789 WALNUT_00003794 WALNUT_00003806
WALNUT_00003833 WALNUT_00003861 WALNUT_00003865 WALNUT_00003866 WALNUT_00003872 WALNUT_00003876 WALNUT_00003882 WALNUT_00003889 WALNUT_00003902 WALNUT_00003919 WALNUT_00003923 WALNUT_00003932 WALNUT_00003941 WALNUT_00003945 WALNUT_00003948 WALNUT_00003976 WALNUT_00003991 WALNUT_00003993 WALNUT_00003999 WALNUT_00004004 WALNUT_00004006 WALNUT_00004016 WALNUT_00004022 WALNUT_00004033 WALNUT_00004040
WALNUT_00004049 WALNUT_00004053 WALNUT_00004067 WALNUT_00004074 WALNUT_00004077 WALNUT_00004092 WALNUT_00004099 WALNUT_00004105 WALNUT_00004106 WALNUT_00004112 WALNUT_00004114 WALNUT_00004127 WALNUT_00004151 WALNUT_00004156 WALNUT_00004157 WALNUT_00004161 WALNUT_00004179 WALNUT_00004192 WALNUT_00004196 WALNUT_00004222 WALNUT_00004223 WALNUT_00004234 WALNUT_00004242 WALNUT_00004274 WALNUT_00004276
WALNUT_00004303 WALNUT_00004311 WALNUT_00004334 WALNUT_00004343 WALNUT_00004345 WALNUT_00004358 WALNUT_00004359 WALNUT_00004363 WALNUT_00004368 WALNUT_00004369 WALNUT_00004372 WALNUT_00004382 WALNUT_00004384 WALNUT_00004430 WALNUT_00004462 WALNUT_00004480 WALNUT_00004488 WALNUT_00004490 WALNUT_00004497 WALNUT_00004516 WALNUT_00004524 WALNUT_00004538 WALNUT_00004544 WALNUT_00004545 WALNUT_00004557
WALNUT_00004568 WALNUT_00004569 WALNUT_00004575 WALNUT_00004596 WALNUT_00004604 WALNUT_00004611 WALNUT_00004615 WALNUT_00004616 WALNUT_00004620 WALNUT_00004621 WALNUT_00004634 WALNUT_00004641 WALNUT_00004651 WALNUT_00004659 WALNUT_00004672 WALNUT_00004676 WALNUT_00004681 WALNUT_00004690 WALNUT_00004703 WALNUT_00004717 WALNUT_00004718 WALNUT_00004731 WALNUT_00004755 WALNUT_00004758 WALNUT_00004772
WALNUT_00004784 WALNUT_00004789 WALNUT_00004792 WALNUT_00004794 WALNUT_00004795 WALNUT_00004816 WALNUT_00004817 WALNUT_00004821 WALNUT_00004830 WALNUT_00004831 WALNUT_00004837 WALNUT_00004875 WALNUT_00004879 WALNUT_00004884 WALNUT_00004886 WALNUT_00004891 WALNUT_00004892 WALNUT_00004900 WALNUT_00004901 WALNUT_00004907 WALNUT_00004920 WALNUT_00004923 WALNUT_00004926 WALNUT_00004935 WALNUT_00004937
WALNUT_00004938 WALNUT_00004942 WALNUT_00004944 WALNUT_00004945 WALNUT_00004948 WALNUT_00004957 WALNUT_00004965 WALNUT_00004973 WALNUT_00004981 WALNUT_00004997 WALNUT_00005002 WALNUT_00005006 WALNUT_00005032 WALNUT_00005035 WALNUT_00005037 WALNUT_00005044 WALNUT_00005057 WALNUT_00005065 WALNUT_00005068 WALNUT_00005093 WALNUT_00005102 WALNUT_00005103 WALNUT_00005104 WALNUT_00005136 WALNUT_00005137
WALNUT_00005140 WALNUT_00005145 WALNUT_00005151 WALNUT_00005186 WALNUT_00005191 WALNUT_00005200 WALNUT_00005207 WALNUT_00005208 WALNUT_00005219 WALNUT_00005254 WALNUT_00005271 WALNUT_00005275 WALNUT_00005290 WALNUT_00005301 WALNUT_00005308 WALNUT_00005318 WALNUT_00005319 WALNUT_00005321 WALNUT_00005336 WALNUT_00005339 WALNUT_00005344 WALNUT_00005358 WALNUT_00005372 WALNUT_00005376 WALNUT_00005386
WALNUT_00005399 WALNUT_00005401 WALNUT_00005407 WALNUT_00005428 WALNUT_00005437 WALNUT_00005447 WALNUT_00005451 WALNUT_00005454 WALNUT_00005455 WALNUT_00005462 WALNUT_00005470 WALNUT_00005485 WALNUT_00005518 WALNUT_00005519 WALNUT_00005524 WALNUT_00005525 WALNUT_00005527 WALNUT_00005536 WALNUT_00005537 WALNUT_00005538 WALNUT_00005540 WALNUT_00005558 WALNUT_00005563 WALNUT_00005564 WALNUT_00005569
WALNUT_00005585 WALNUT_00005586 WALNUT_00005588 WALNUT_00005590 WALNUT_00005597 WALNUT_00005620 WALNUT_00005649 WALNUT_00005654 WALNUT_00005656 WALNUT_00005677 WALNUT_00005708 WALNUT_00005722 WALNUT_00005738 WALNUT_00005739 WALNUT_00005744 WALNUT_00005763 WALNUT_00005767 WALNUT_00005788 WALNUT_00005792 WALNUT_00005802 WALNUT_00005814 WALNUT_00005821 WALNUT_00005826 WALNUT_00005849 WALNUT_00005850
WALNUT_00005853 WALNUT_00005877 WALNUT_00005881 WALNUT_00005885 WALNUT_00005892 WALNUT_00005933 WALNUT_00005965 WALNUT_00006000 WALNUT_00006016 WALNUT_00006035 WALNUT_00006046 WALNUT_00006053 WALNUT_00006064 WALNUT_00006068 WALNUT_00006074 WALNUT_00006102 WALNUT_00006103 WALNUT_00006105 WALNUT_00006135 WALNUT_00006152 WALNUT_00006162 WALNUT_00006171 WALNUT_00006181 WALNUT_00006182 WALNUT_00006207
WALNUT_00006216 WALNUT_00006259 WALNUT_00006265 WALNUT_00006270 WALNUT_00006274 WALNUT_00006281 WALNUT_00006291 WALNUT_00006294 WALNUT_00006302 WALNUT_00006308 WALNUT_00006317 WALNUT_00006324 WALNUT_00006336 WALNUT_00006348 WALNUT_00006360 WALNUT_00006362 WALNUT_00006409 WALNUT_00006411 WALNUT_00006418 WALNUT_00006419 WALNUT_00006421 WALNUT_00006460 WALNUT_00006468 WALNUT_00006488 WALNUT_00006492
WALNUT_00006496 WALNUT_00006503 WALNUT_00006538 WALNUT_00006544 WALNUT_00006553 WALNUT_00006560 WALNUT_00006564 WALNUT_00006571 WALNUT_00006592 WALNUT_00006593 WALNUT_00006609 WALNUT_00006611 WALNUT_00006615 WALNUT_00006617 WALNUT_00006637 WALNUT_00006654 WALNUT_00006655 WALNUT_00006674 WALNUT_00006694 WALNUT_00006720 WALNUT_00006744 WALNUT_00006751 WALNUT_00006765 WALNUT_00006775 WALNUT_00006792
WALNUT_00006793 WALNUT_00006800 WALNUT_00006810 WALNUT_00006812 WALNUT_00006826 WALNUT_00006828 WALNUT_00006829 WALNUT_00006844 WALNUT_00006853 WALNUT_00006907 WALNUT_00006913 WALNUT_00006915 WALNUT_00006931 WALNUT_00006942 WALNUT_00006945 WALNUT_00006954 WALNUT_00006956 WALNUT_00006963 WALNUT_00006964 WALNUT_00006974 WALNUT_00006977 WALNUT_00006985 WALNUT_00006995 WALNUT_00006999 WALNUT_00007003
WALNUT_00007006 WALNUT_00007014 WALNUT_00007021 WALNUT_00007034 WALNUT_00007036 WALNUT_00007037 WALNUT_00007047 WALNUT_00007062 WALNUT_00007071 WALNUT_00007081 WALNUT_00007089 WALNUT_00007093 WALNUT_00007097 WALNUT_00007118 WALNUT_00007152 WALNUT_00007172 WALNUT_00007185 WALNUT_00007191 WALNUT_00007193 WALNUT_00007195 WALNUT_00007206 WALNUT_00007211 WALNUT_00007222 WALNUT_00007257 WALNUT_00007264
WALNUT_00007267 WALNUT_00007281 WALNUT_00007294 WALNUT_00007297 WALNUT_00007298 WALNUT_00007315 WALNUT_00007325 WALNUT_00007348 WALNUT_00007353 WALNUT_00007370 WALNUT_00007378 WALNUT_00007395 WALNUT_00007396 WALNUT_00007408 WALNUT_00007410 WALNUT_00007436 WALNUT_00007483 WALNUT_00007494 WALNUT_00007505 WALNUT_00007511 WALNUT_00007531 WALNUT_00007547 WALNUT_00007554 WALNUT_00007559 WALNUT_00007563
WALNUT_00007569 WALNUT_00007575 WALNUT_00007580 WALNUT_00007582 WALNUT_00007586 WALNUT_00007610 WALNUT_00007618 WALNUT_00007624 WALNUT_00007625 WALNUT_00007629 WALNUT_00007643 WALNUT_00007651 WALNUT_00007666 WALNUT_00007684 WALNUT_00007685 WALNUT_00007687 WALNUT_00007701 WALNUT_00007705 WALNUT_00007707 WALNUT_00007715 WALNUT_00007730 WALNUT_00007735 WALNUT_00007736 WALNUT_00007737 WALNUT_00007741
WALNUT_00007762 WALNUT_00007764 WALNUT_00007765 WALNUT_00007766 WALNUT_00007771 WALNUT_00007772 WALNUT_00007776 WALNUT_00007782 WALNUT_00007796 WALNUT_00007829 WALNUT_00007831 WALNUT_00007835 WALNUT_00007841 WALNUT_00007843 WALNUT_00007874 WALNUT_00007877 WALNUT_00007882 WALNUT_00007886 WALNUT_00007888 WALNUT_00007890 WALNUT_00007901 WALNUT_00007910 WALNUT_00007917 WALNUT_00007918 WALNUT_00007925
WALNUT_00007927 WALNUT_00007941 WALNUT_00007951 WALNUT_00007952 WALNUT_00007955 WALNUT_00007967 WALNUT_00007982 WALNUT_00007990 WALNUT_00008003 WALNUT_00008013 WALNUT_00008029 WALNUT_00008048 WALNUT_00008068 WALNUT_00008079 WALNUT_00008082 WALNUT_00008090 WALNUT_00008098 WALNUT_00008120 WALNUT_00008146 WALNUT_00008156 WALNUT_00008177 WALNUT_00008187 WALNUT_00008218 WALNUT_00008225 WALNUT_00008233
WALNUT_00008235 WALNUT_00008253 WALNUT_00008256 WALNUT_00008269 WALNUT_00008294 WALNUT_00008296 WALNUT_00008300 WALNUT_00008317 WALNUT_00008327 WALNUT_00008334 WALNUT_00008387 WALNUT_00008388 WALNUT_00008389 WALNUT_00008407 WALNUT_00008430 WALNUT_00008458 WALNUT_00008469 WALNUT_00008472 WALNUT_00008489 WALNUT_00008492 WALNUT_00008493 WALNUT_00008499 WALNUT_00008500 WALNUT_00008551 WALNUT_00008554
WALNUT_00008556 WALNUT_00008570 WALNUT_00008580 WALNUT_00008586 WALNUT_00008592 WALNUT_00008604 WALNUT_00008616 WALNUT_00008625 WALNUT_00008633 WALNUT_00008656 WALNUT_00008691 WALNUT_00008700 WALNUT_00008703 WALNUT_00008712 WALNUT_00008713 WALNUT_00008718 WALNUT_00008720 WALNUT_00008751 WALNUT_00008771 WALNUT_00008772 WALNUT_00008773 WALNUT_00008784 WALNUT_00008786 WALNUT_00008807 WALNUT_00008839
WALNUT_00008847 WALNUT_00008849 WALNUT_00008854 WALNUT_00008862 WALNUT_00008867 WALNUT_00008879 WALNUT_00008881 WALNUT_00008901 WALNUT_00008917 WALNUT_00008932 WALNUT_00008954 WALNUT_00008956 WALNUT_00008958 WALNUT_00008968 WALNUT_00008983 WALNUT_00008990 WALNUT_00008992 WALNUT_00009047 WALNUT_00009062 WALNUT_00009074 WALNUT_00009076 WALNUT_00009089 WALNUT_00009098 WALNUT_00009115 WALNUT_00009124
WALNUT_00009138 WALNUT_00009149 WALNUT_00009169 WALNUT_00009193 WALNUT_00009194 WALNUT_00009218 WALNUT_00009226 WALNUT_00009238 WALNUT_00009241 WALNUT_00009246 WALNUT_00009249 WALNUT_00009283 WALNUT_00009285 WALNUT_00009289 WALNUT_00009290 WALNUT_00009298 WALNUT_00009314 WALNUT_00009330 WALNUT_00009338 WALNUT_00009341 WALNUT_00009365 WALNUT_00009368 WALNUT_00009372 WALNUT_00009391 WALNUT_00009406
WALNUT_00009421 WALNUT_00009424 WALNUT_00009436 WALNUT_00009443 WALNUT_00009449 WALNUT_00009457 WALNUT_00009459 WALNUT_00009467 WALNUT_00009469 WALNUT_00009483 WALNUT_00009486 WALNUT_00009488 WALNUT_00009494 WALNUT_00009521 WALNUT_00009544 WALNUT_00009545 WALNUT_00009550 WALNUT_00009555 WALNUT_00009563 WALNUT_00009564 WALNUT_00009582 WALNUT_00009593 WALNUT_00009607 WALNUT_00009608 WALNUT_00009615
WALNUT_00009623 WALNUT_00009625 WALNUT_00009627 WALNUT_00009634 WALNUT_00009638 WALNUT_00009674 WALNUT_00009687 WALNUT_00009689 WALNUT_00009697 WALNUT_00009700 WALNUT_00009701 WALNUT_00009702 WALNUT_00009720 WALNUT_00009732 WALNUT_00009738 WALNUT_00009752 WALNUT_00009761 WALNUT_00009763 WALNUT_00009764 WALNUT_00009766 WALNUT_00009767 WALNUT_00009788 WALNUT_00009791 WALNUT_00009794 WALNUT_00009802
WALNUT_00009806 WALNUT_00009827 WALNUT_00009828 WALNUT_00009832 WALNUT_00009859 WALNUT_00009861 WALNUT_00009879 WALNUT_00009899 WALNUT_00009918 WALNUT_00009920 WALNUT_00009930 WALNUT_00009939 WALNUT_00009949 WALNUT_00009964 WALNUT_00009994 WALNUT_00010003 WALNUT_00010004 WALNUT_00010008 WALNUT_00010026 WALNUT_00010056 WALNUT_00010061 WALNUT_00010064 WALNUT_00010073 WALNUT_00010089 WALNUT_00010093
WALNUT_00010099 WALNUT_00010123 WALNUT_00010124 WALNUT_00010132 WALNUT_00010143 WALNUT_00010144 WALNUT_00010157 WALNUT_00010179 WALNUT_00010188 WALNUT_00010193 WALNUT_00010214 WALNUT_00010217 WALNUT_00010221 WALNUT_00010226 WALNUT_00010228 WALNUT_00010251 WALNUT_00010254 WALNUT_00010255 WALNUT_00010257 WALNUT_00010263 WALNUT_00010264 WALNUT_00010287 WALNUT_00010288 WALNUT_00010289 WALNUT_00010309
WALNUT_00010317 WALNUT_00010327 WALNUT_00010337 WALNUT_00010351 WALNUT_00010361 WALNUT_00010379 WALNUT_00010408 WALNUT_00010411 WALNUT_00010412 WALNUT_00010426 WALNUT_00010428 WALNUT_00010444 WALNUT_00010447 WALNUT_00010467 WALNUT_00010468 WALNUT_00010481 WALNUT_00010484 WALNUT_00010502 WALNUT_00010503 WALNUT_00010504 WALNUT_00010508 WALNUT_00010524 WALNUT_00010554 WALNUT_00010570 WALNUT_00010584
WALNUT_00010588 WALNUT_00010591 WALNUT_00010592 WALNUT_00010596 WALNUT_00010597 WALNUT_00010613 WALNUT_00010621 WALNUT_00010622 WALNUT_00010624 WALNUT_00010643 WALNUT_00010648 WALNUT_00010662 WALNUT_00010664 WALNUT_00010665 WALNUT_00010681 WALNUT_00010683 WALNUT_00010685 WALNUT_00010688 WALNUT_00010752 WALNUT_00010764 WALNUT_00010796 WALNUT_00010809 WALNUT_00010815 WALNUT_00010819 WALNUT_00010825
WALNUT_00010834 WALNUT_00010835 WALNUT_00010841 WALNUT_00010876 WALNUT_00010882 WALNUT_00010886 WALNUT_00010905 WALNUT_00010909 WALNUT_00010912 WALNUT_00010916 WALNUT_00010925 WALNUT_00010930 WALNUT_00010932 WALNUT_00010938 WALNUT_00010947 WALNUT_00010951 WALNUT_00010958 WALNUT_00010971 WALNUT_00010979 WALNUT_00010988 WALNUT_00010991 WALNUT_00011011 WALNUT_00011013 WALNUT_00011017 WALNUT_00011061
WALNUT_00011082 WALNUT_00011088 WALNUT_00011104 WALNUT_00011105 WALNUT_00011112 WALNUT_00011137 WALNUT_00011143 WALNUT_00011173 WALNUT_00011183 WALNUT_00011194 WALNUT_00011204 WALNUT_00011206 WALNUT_00011226 WALNUT_00011233 WALNUT_00011261 WALNUT_00011283 WALNUT_00011287 WALNUT_00011296 WALNUT_00011304 WALNUT_00011308 WALNUT_00011319 WALNUT_00011327 WALNUT_00011335 WALNUT_00011345 WALNUT_00011346
WALNUT_00011347 WALNUT_00011370 WALNUT_00011387 WALNUT_00011391 WALNUT_00011398 WALNUT_00011401 WALNUT_00011407 WALNUT_00011416 WALNUT_00011448 WALNUT_00011465 WALNUT_00011473 WALNUT_00011484 WALNUT_00011486 WALNUT_00011487 WALNUT_00011514 WALNUT_00011522 WALNUT_00011528 WALNUT_00011536 WALNUT_00011542 WALNUT_00011545 WALNUT_00011547 WALNUT_00011558 WALNUT_00011560 WALNUT_00011563 WALNUT_00011566
WALNUT_00011568 WALNUT_00011574 WALNUT_00011575 WALNUT_00011583 WALNUT_00011632 WALNUT_00011633 WALNUT_00011646 WALNUT_00011650 WALNUT_00011659 WALNUT_00011661 WALNUT_00011664 WALNUT_00011670 WALNUT_00011672 WALNUT_00011684 WALNUT_00011701 WALNUT_00011706 WALNUT_00011733 WALNUT_00011753 WALNUT_00011760 WALNUT_00011790 WALNUT_00011805 WALNUT_00011812 WALNUT_00011813 WALNUT_00011834 WALNUT_00011835
WALNUT_00011848 WALNUT_00011890 WALNUT_00011892 WALNUT_00011894 WALNUT_00011898 WALNUT_00011901 WALNUT_00011960 WALNUT_00011966 WALNUT_00011967 WALNUT_00011970 WALNUT_00011993 WALNUT_00011995 WALNUT_00012013 WALNUT_00012020 WALNUT_00012042 WALNUT_00012051 WALNUT_00012063 WALNUT_00012064 WALNUT_00012065 WALNUT_00012072 WALNUT_00012082 WALNUT_00012086 WALNUT_00012089 WALNUT_00012093 WALNUT_00012095
WALNUT_00012105 WALNUT_00012139 WALNUT_00012202 WALNUT_00012210 WALNUT_00012218 WALNUT_00012225 WALNUT_00012226 WALNUT_00012236 WALNUT_00012259 WALNUT_00012268 WALNUT_00012285 WALNUT_00012289 WALNUT_00012294 WALNUT_00012305 WALNUT_00012311 WALNUT_00012332 WALNUT_00012337 WALNUT_00012352 WALNUT_00012368 WALNUT_00012375 WALNUT_00012381 WALNUT_00012382 WALNUT_00012384 WALNUT_00012408 WALNUT_00012410
WALNUT_00012421 WALNUT_00012455 WALNUT_00012456 WALNUT_00012481 WALNUT_00012484 WALNUT_00012497 WALNUT_00012514 WALNUT_00012521 WALNUT_00012549 WALNUT_00012554 WALNUT_00012570 WALNUT_00012576 WALNUT_00012584 WALNUT_00012585 WALNUT_00012610 WALNUT_00012625 WALNUT_00012629 WALNUT_00012631 WALNUT_00012635 WALNUT_00012637 WALNUT_00012646 WALNUT_00012648 WALNUT_00012649 WALNUT_00012651 WALNUT_00012661
WALNUT_00012663 WALNUT_00012685 WALNUT_00012690 WALNUT_00012691 WALNUT_00012700 WALNUT_00012739 WALNUT_00012743 WALNUT_00012747 WALNUT_00012765 WALNUT_00012771 WALNUT_00012795 WALNUT_00012808 WALNUT_00012809 WALNUT_00012811 WALNUT_00012824 WALNUT_00012836 WALNUT_00012845 WALNUT_00012851 WALNUT_00012880 WALNUT_00012881 WALNUT_00012895 WALNUT_00012898 WALNUT_00012916 WALNUT_00012928 WALNUT_00012935
WALNUT_00012964 WALNUT_00012967 WALNUT_00012981 WALNUT_00012999 WALNUT_00013028 WALNUT_00013040 WALNUT_00013047 WALNUT_00013062 WALNUT_00013065 WALNUT_00013066 WALNUT_00013071 WALNUT_00013073 WALNUT_00013083 WALNUT_00013089 WALNUT_00013092 WALNUT_00013103 WALNUT_00013111 WALNUT_00013124 WALNUT_00013148 WALNUT_00013161 WALNUT_00013167 WALNUT_00013190 WALNUT_00013193 WALNUT_00013194 WALNUT_00013208
WALNUT_00013216 WALNUT_00013276 WALNUT_00013295 WALNUT_00013305 WALNUT_00013307 WALNUT_00013316 WALNUT_00013325 WALNUT_00013332 WALNUT_00013358 WALNUT_00013361 WALNUT_00013383 WALNUT_00013397 WALNUT_00013419 WALNUT_00013434 WALNUT_00013435 WALNUT_00013442 WALNUT_00013445 WALNUT_00013464 WALNUT_00013478 WALNUT_00013482 WALNUT_00013500 WALNUT_00013501 WALNUT_00013508 WALNUT_00013514 WALNUT_00013516
WALNUT_00013524 WALNUT_00013545 WALNUT_00013560 WALNUT_00013565 WALNUT_00013582 WALNUT_00013591 WALNUT_00013595 WALNUT_00013604 WALNUT_00013614 WALNUT_00013627 WALNUT_00013659 WALNUT_00013665 WALNUT_00013688 WALNUT_00013701 WALNUT_00013727 WALNUT_00013731 WALNUT_00013733 WALNUT_00013739 WALNUT_00013742 WALNUT_00013759 WALNUT_00013773 WALNUT_00013791 WALNUT_00013808 WALNUT_00013810 WALNUT_00013828
WALNUT_00013831 WALNUT_00013838 WALNUT_00013842 WALNUT_00013844 WALNUT_00013845 WALNUT_00013855 WALNUT_00013873 WALNUT_00013875 WALNUT_00013892 WALNUT_00013898 WALNUT_00013908 WALNUT_00013919 WALNUT_00013947 WALNUT_00013963 WALNUT_00013974 WALNUT_00013975 WALNUT_00013978 WALNUT_00013981 WALNUT_00013992 WALNUT_00014019 WALNUT_00014028 WALNUT_00014030 WALNUT_00014033 WALNUT_00014053 WALNUT_00014076
WALNUT_00014079 WALNUT_00014085 WALNUT_00014090 WALNUT_00014122 WALNUT_00014131 WALNUT_00014139 WALNUT_00014154 WALNUT_00014166 WALNUT_00014176 WALNUT_00014192 WALNUT_00014209 WALNUT_00014213 WALNUT_00014234 WALNUT_00014252 WALNUT_00014265 WALNUT_00014281 WALNUT_00014295 WALNUT_00014310 WALNUT_00014319 WALNUT_00014325 WALNUT_00014368 WALNUT_00014374 WALNUT_00014395 WALNUT_00014397 WALNUT_00014404
WALNUT_00014412 WALNUT_00014415 WALNUT_00014433 WALNUT_00014436 WALNUT_00014437 WALNUT_00014447 WALNUT_00014455 WALNUT_00014457 WALNUT_00014463 WALNUT_00014464 WALNUT_00014474 WALNUT_00014494 WALNUT_00014504 WALNUT_00014509 WALNUT_00014512 WALNUT_00014515 WALNUT_00014539 WALNUT_00014555 WALNUT_00014562 WALNUT_00014565 WALNUT_00014566 WALNUT_00014569 WALNUT_00014571 WALNUT_00014589 WALNUT_00014603
WALNUT_00014608 WALNUT_00014609 WALNUT_00014613 WALNUT_00014618 WALNUT_00014630 WALNUT_00014635 WALNUT_00014643 WALNUT_00014644 WALNUT_00014646 WALNUT_00014653 WALNUT_00014655 WALNUT_00014665 WALNUT_00014668 WALNUT_00014676 WALNUT_00014692 WALNUT_00014705 WALNUT_00014712 WALNUT_00014735 WALNUT_00014743 WALNUT_00014755 WALNUT_00014757 WALNUT_00014767 WALNUT_00014775 WALNUT_00014791 WALNUT_00014793
WALNUT_00014797 WALNUT_00014798 WALNUT_00014804 WALNUT_00014814 WALNUT_00014818 WALNUT_00014819 WALNUT_00014823 WALNUT_00014839 WALNUT_00014843 WALNUT_00014850 WALNUT_00014853 WALNUT_00014860 WALNUT_00014865 WALNUT_00014892 WALNUT_00014895 WALNUT_00014898 WALNUT_00014906 WALNUT_00014910 WALNUT_00014915 WALNUT_00014929 WALNUT_00014969 WALNUT_00014973 WALNUT_00015006 WALNUT_00015019 WALNUT_00015024
WALNUT_00015034 WALNUT_00015049 WALNUT_00015052 WALNUT_00015053 WALNUT_00015067 WALNUT_00015076 WALNUT_00015077 WALNUT_00015078 WALNUT_00015079 WALNUT_00015093 WALNUT_00015103 WALNUT_00015110 WALNUT_00015139 WALNUT_00015151 WALNUT_00015152 WALNUT_00015153 WALNUT_00015168 WALNUT_00015192 WALNUT_00015197 WALNUT_00015198 WALNUT_00015219 WALNUT_00015229 WALNUT_00015231 WALNUT_00015232 WALNUT_00015258
